Organism: Chondrus crispus
Source: MapMan bin assignment (Mercator4 X4, Ensembl Plants 39)

Genes assigned to this bin (1):
- CHC_T00010175001 (V-type ATP synthase, Subunit V1C)

MapMan bin: Solute transport > primary active transport > V-type ATPase complex > peripheral V1 subcomplex > subunit C
Identifier: 24.1.1.2.3
Parent bin: Solute transport > primary active transport > V-type ATPase complex > peripheral V1 subcomplex
